Pathway: Arginine biosynthesis - Methanocaldococcus lauensis SG1
KEGG pathway mesa00220
Organism: Methanocaldococcus lauensis SG1 (Prokaryotes > Archaea > Methanobacteriota > Methanocaldococcus)
The steps and any description are KEGG's general ones. This genome's genes are matched to them by orthology.
Class: Metabolism > Amino acid metabolism

[Ornithine biosynthesis, glutamate => ornithine (module M00028, complete in this genome)]
Step 1: L-Glutamate => N-Acetyl-L-glutamate. Acetyl-CoA + L-Glutamate <=> CoA + N-Acetyl-L-glutamate (R00259, EC 2.3.1.1). Catalysed by glutamate N-acetyltransferase / amino-acid N-acetyltransferase: argJ (MLASG1_1565).
Step 2: N-Acetyl-L-glutamate => N-Acetyl-L-glutamate 5-phosphate. ATP + N-Acetyl-L-glutamate <=> ADP + N-Acetyl-L-glutamate 5-phosphate (R02649, EC 2.7.2.8). Catalysed by acetylglutamate kinase: argB (MLASG1_0673).
Step 3: N-Acetyl-L-glutamate 5-phosphate => N-Acetyl-L-glutamate 5-semialdehyde. N-Acetyl-L-glutamate 5-semialdehyde + Orthophosphate + NADP+ <=> N-Acetyl-L-glutamate 5-phosphate + NADPH + H+ (R03443, EC 1.2.1.38). Catalysed by N-acetyl-gamma-glutamyl-phosphate reductase: argC (MLASG1_1278).
Step 4: N-Acetyl-L-glutamate 5-semialdehyde => N-Acetylornithine. N-Acetylornithine + 2-Oxoglutarate <=> N-Acetyl-L-glutamate 5-semialdehyde + L-Glutamate (R02283, EC 2.6.1.11). Catalysed by acetylornithine/N-succinyldiaminopimelate aminotransferase: argD (MLASG1_1604).
Step 5: N-Acetylornithine => L-Ornithine. N-Acetylornithine + H2O <=> Acetate + L-Ornithine (R00669, EC 3.5.1.16). Catalysed by acetylornithine deacetylase: MLASG1_0681. Alternatively: N-Acetylornithine + L-Glutamate <=> L-Ornithine + N-Acetyl-L-glutamate (R02282, EC 2.3.1.35). Catalysed by glutamate N-acetyltransferase / amino-acid N-acetyltransferase: argJ.

[Arginine biosynthesis, ornithine => arginine (module M00844, complete in this genome)]
Step 1: Carbamoyl phosphate + L-Ornithine => L-Citrulline. Carbamoyl phosphate + L-Ornithine <=> Orthophosphate + L-Citrulline (R01398, EC 2.1.3.3). Catalysed by ornithine carbamoyltransferase: argF (MLASG1_0792).
Step 2: L-Citrulline + L-Aspartate => N-(L-Arginino)succinate. ATP + L-Citrulline + L-Aspartate <=> AMP + Diphosphate + N-(L-Arginino)succinate (R01954, EC 6.3.4.5). Catalysed by argininosuccinate synthase: argG (MLASG1_0274).
Step 3: N-(L-Arginino)succinate => L-Arginine + Fumarate. N-(L-Arginino)succinate <=> Fumarate + L-Arginine (R01086, EC 4.3.2.1). Catalysed by argininosuccinate lyase: argH (MLASG1_0476).

[Ornithine-ammonia cycle (module M00978, partly present)]
Step 1: Ammonia => L-Glutamine. ATP + L-Glutamate + Ammonia <=> ADP + Orthophosphate + L-Glutamine (R00253, EC 6.3.1.2). Catalysed by glutamine synthetase: glnA (MLASG1_0370).
Step 2: L-Glutamine => Carbamoyl phosphate. 2 ATP + L-Glutamine + HCO3- + H2O <=> 2 ADP + Orthophosphate + L-Glutamate + Carbamoyl phosphate (R00575, EC 6.3.5.5). Catalysed by carbamoyl-phosphate synthase small subunit: carA (MLASG1_0914).
Step 3: Carbamoyl phosphate => L-Citrulline. Reaction R01398 (argF), as in step 1 of module M00844.
Step 4: L-Citrulline => N-(L-Arginino)succinate. Reaction R01954 (argG), as in step 2 of module M00844.
Step 5: N-(L-Arginino)succinate => L-Arginine. Reaction R01086 (argH), as in step 3 of module M00844.
Step 6: L-Arginine => CO2 + Ammonia. Reaction R13308. No gene is listed for this step.

[Further reactions]
- N-Acetyl-L-citrulline => L-Citrulline. N-Acetyl-L-citrulline + H2O <=> Acetate + L-Citrulline (R09107, EC 3.5.1.16). Catalysed by acetylornithine deacetylase: MLASG1_0681.
- L-Glutamine => Ammonia. L-Glutamine + H2O <=> L-Glutamate + Ammonia (R00256, EC 3.5.1.2, 6.3.5.5). Catalysed by carbamoyl-phosphate synthase small subunit: carA; phosphoribosylformylglycinamidine synthase subunit PurQ / glutaminase: purQ (MLASG1_0552).
- 2-Oxoglutarate => L-Glutamate. L-Aspartate + 2-Oxoglutarate <=> Oxaloacetate + L-Glutamate (R00355, EC 2.6.1.1). Catalysed by aspartate aminotransferase: MLASG1_1025.

[Modules complete in this genome]
- Ornithine biosynthesis, glutamate => ornithine (M00028)
- Arginine biosynthesis, ornithine => arginine (M00844)
